One subsystem of EMBL GEMs Steroidobacter denitrificans DSM 18526, a genome-scale metabolic model of Steroidobacter denitrificans DSM 18526: 3 reactions and 2 genes.
The model file names no subsystems; reactions are grouped by the subsystem or pathway that their identifiers have in BiGG, VMH, KEGG or MetaCyc, so a group may be only a fragment of its pathway.

- Hydrogen sulfide + L-Serine → L-Cysteine + H2O in the cytosol. L-cysteine (EC 4.2.1.22), encoded by WP_083536375.1.
- NAD+ + Dihydrolipoyl carrier protein LarG → H+ + NADH + Lipoyl carrier protein LarG in the cytosol. Dihydrolipoamide dehydrogenase, no gene assigned.
- L-Serine → H+ + Pyruvate + Ammonia in the cytosol. SER AL (EC 4.3.1.19), encoded by WP_066917924.1.

Subsystem: Glycine, serine and threonine metabolism